A KEGG organism pathway
Organism: Candidatus Kirkpatrickella diaphorinae (Prokaryotes > Bacteria > Alphaproteobacteria > Kirkpatrickella)
Derived from the reference map by orthology, which does not show that the pathway is active here.

Reaction sequence 1:
1. UDP => dUDP. dUDP + Thioredoxin disulfide + H2O <=> Thioredoxin + UDP (R02018, EC 1.17.4.1). Catalysed by ribonucleoside-diphosphate reductase alpha chain: N5W20_04150; ribonucleoside-diphosphate reductase beta chain: N5W20_04145.
2. dUDP <=> dUTP. ATP + dUDP <=> ADP + dUTP (R02331, EC 2.7.4.6). Catalysed by nucleoside-diphosphate kinase: ndk (N5W20_04415).
3. dUTP => dUMP. dUTP + H2O <=> dUMP + Diphosphate (R02100, EC 3.6.1.23). Catalysed by dUTP diphosphatase: dut (N5W20_02960).
4. dUMP => dTMP. 5,10-Methylenetetrahydrofolate + dUMP + NADPH + H+ <=> Tetrahydrofolate + dTMP + NADP+ (R06613, EC 2.1.1.148). Catalysed by thymidylate synthase (FAD): thyX (N5W20_00480).
5. dTMP => dTDP. ATP + dTMP <=> ADP + dTDP (R02094, EC 2.7.4.9). Catalysed by dTMP kinase: tmk (N5W20_03050).
6. dTDP <=> dTTP. ATP + dTDP <=> ADP + dTTP (R02093, EC 2.7.4.6). Catalysed by nucleoside-diphosphate kinase: ndk.

Reaction sequence 2:
1. UMP <=> UDP. ATP + UMP <=> ADP + UDP (R00158, EC 2.7.4.22). Catalysed by uridylate kinase: pyrH (N5W20_04960).
2. UDP <=> UTP. ATP + UDP <=> ADP + UTP (R00156, EC 2.7.4.6). Catalysed by nucleoside-diphosphate kinase: ndk.
3. UTP => CTP. ATP + UTP + Ammonia <=> ADP + Orthophosphate + CTP (R00571, EC 6.3.4.2). Catalysed by CTP synthase: N5W20_03260. Alternatively: ATP + UTP + L-Glutamine + H2O <=> ADP + Orthophosphate + CTP + L-Glutamate (R00573, EC 6.3.4.2). Catalysed by CTP synthase: N5W20_03260.
4. CTP <=> CDP. ATP + CDP <=> ADP + CTP (R00570, EC 2.7.4.6). Catalysed by nucleoside-diphosphate kinase: ndk.

Reaction sequence 3:
1. ADP => dADP. dADP + Thioredoxin disulfide + H2O <=> Thioredoxin + ADP (R02017, EC 1.17.4.1). Catalysed by ribonucleoside-diphosphate reductase alpha chain: N5W20_04150; ribonucleoside-diphosphate reductase beta chain: N5W20_04145.
2. dADP => dATP. ATP + dADP <=> ADP + dATP (R01137, EC 2.7.4.6). Catalysed by nucleoside-diphosphate kinase: ndk.
3. New starting compound: GDP => dGDP. dGDP + Thioredoxin disulfide + H2O <=> GDP + Thioredoxin (R02019, EC 1.17.4.1). Catalysed by ribonucleoside-diphosphate reductase alpha chain: N5W20_04150; ribonucleoside-diphosphate reductase beta chain: N5W20_04145.
4. dGDP => dGTP. ATP + dGDP <=> ADP + dGTP (R01857, EC 2.7.4.6). Catalysed by nucleoside-diphosphate kinase: ndk.
5. New starting compound: CDP => dCDP. dCDP + Thioredoxin disulfide + H2O <=> Thioredoxin + CDP (R02024, EC 1.17.4.1). Catalysed by ribonucleoside-diphosphate reductase alpha chain: N5W20_04150; ribonucleoside-diphosphate reductase beta chain: N5W20_04145.
6. dCDP <=> dCTP. ATP + dCDP <=> ADP + dCTP (R02326, EC 2.7.4.6). Catalysed by nucleoside-diphosphate kinase: ndk.
7. New starting compound: UDP => dUDP. Reaction R02018 (N5W20_04150, N5W20_04145), as in step 1 of reaction sequence 1.
8. dUDP <=> dUTP. Reaction R02331 (ndk), as in step 2 of reaction sequence 1.

Reaction sequence 4:
1. L-Glutamine => Carbamoyl phosphate. 2 ATP + L-Glutamine + HCO3- + H2O <=> 2 ADP + Orthophosphate + L-Glutamate + Carbamoyl phosphate (R00575, EC 6.3.5.5). Catalysed by carbamoyl-phosphate synthase large subunit: carB (N5W20_05730); carbamoyl-phosphate synthase small subunit: carA (N5W20_05725).
2. Carbamoyl phosphate => N-Carbamoyl-L-aspartate. Carbamoyl phosphate + L-Aspartate <=> Orthophosphate + N-Carbamoyl-L-aspartate (R01397, EC 2.1.3.2). Catalysed by aspartate carbamoyltransferase catalytic subunit: N5W20_08730.
3. N-Carbamoyl-L-aspartate <=> (S)-Dihydroorotate. (S)-Dihydroorotate + H2O <=> N-Carbamoyl-L-aspartate (R01993, EC 3.5.2.3). Catalysed by dihydroorotase: N5W20_04260, N5W20_08725.
4. (S)-Dihydroorotate <=> Orotate. (S)-Dihydroorotate + Quinone <=> Orotate + Hydroquinone (R01868, EC 1.3.5.2). Catalysed by dihydroorotate dehydrogenase: N5W20_03545.
5. Orotate + 5-Phospho-alpha-D-ribose 1-diphosphate <=> Orotidine 5'-phosphate. Orotidine 5'-phosphate + Diphosphate <=> Orotate + 5-Phospho-alpha-D-ribose 1-diphosphate (R01870, EC 2.4.2.10). Catalysed by orotate phosphoribosyltransferase: N5W20_04125.
6. Orotidine 5'-phosphate => UMP. Orotidine 5'-phosphate <=> UMP + CO2 (R00965, EC 4.1.1.23). Catalysed by orotidine-5'-phosphate decarboxylase: pyrF (N5W20_09380).

Further reactions:
- 3-Oxopropanoate => 3-Hydroxypropanoate. 3-Hydroxypropanoate + NADP+ <=> 3-Oxopropanoate + NADPH + H+ (R09289, EC 1.1.1.-). Catalysed by 3-hydroxypropanoate dehydrogenase: N5W20_07060; 3-hydroxy acid dehydrogenase / malonic semialdehyde reductase: N5W20_07345.
- UMP => Uridine. UMP + H2O <=> Uridine + Orthophosphate (R00963, EC 3.1.3.5). Catalysed by 5'/3'-nucleotidase: surE (N5W20_03925).
- dUMP => dUDP. ATP + dUMP <=> ADP + dUDP (R02098, EC 2.7.4.9). Catalysed by dTMP kinase: tmk.
- dUMP => Deoxyuridine. dUMP + H2O <=> Deoxyuridine + Orthophosphate (R02102, EC 3.1.3.5). Catalysed by 5'/3'-nucleotidase: surE.
- dTMP => Thymidine. dTMP + H2O <=> Thymidine + Orthophosphate (R01569, EC 3.1.3.5). Catalysed by 5'/3'-nucleotidase: surE.
- dTTP => dTMP. dTTP + H2O <=> dTMP + Diphosphate (R11323, EC 3.6.1.9, 3.6.1.-). Catalysed by nucleoside triphosphate diphosphatase: mazG (N5W20_00295); nucleoside triphosphate pyrophosphatase: N5W20_08140, N5W20_08390.
- UTP => UMP. UTP + H2O <=> UMP + Diphosphate (R00662, EC 3.6.1.9, 3.6.1.-). Catalysed by nucleoside triphosphate diphosphatase: mazG; nucleoside triphosphate pyrophosphatase: N5W20_08140, N5W20_08390.
- CTP => CMP. CTP + H2O <=> CMP + Diphosphate (R00515, EC 3.6.1.9, 3.6.1.-). Catalysed by nucleoside triphosphate diphosphatase: mazG; nucleoside triphosphate pyrophosphatase: N5W20_08140, N5W20_08390.
- CMP => Cytidine. CMP + H2O <=> Cytidine + Orthophosphate (R00511, EC 3.1.3.5). Catalysed by 5'/3'-nucleotidase: surE.
- CMP <=> CDP. ATP + CMP <=> ADP + CDP (R00512, EC 2.7.4.25). Catalysed by CMP/dCMP kinase: cmk (N5W20_05765).
- dCMP => Deoxycytidine. dCMP + H2O <=> Deoxycytidine + Orthophosphate (R01664, EC 3.1.3.5). Catalysed by 5'/3'-nucleotidase: surE.
- dCMP <=> dCDP. ATP + dCMP <=> ADP + dCDP (R01665, EC 2.7.4.25). Catalysed by CMP/dCMP kinase: cmk.
- 2'-Deoxy-5-hydroxymethylcytidine-5'-diphosphate => 2'-Deoxy-5-hydroxymethylcytidine-5'-triphosphate. 2'-Deoxy-5-hydroxymethylcytidine-5'-diphosphate + ATP <=> 2'-Deoxy-5-hydroxymethylcytidine-5'-triphosphate + ADP (R00139, EC 2.7.4.6). Catalysed by nucleoside-diphosphate kinase: ndk.
- dCTP => dUTP. dCTP + H2O <=> dUTP + Ammonia (R02325, EC 3.5.4.13). Catalysed by dCTP deaminase: dcd (N5W20_08425).
- 2',3'-Cyclic UMP => 3'-UMP. 2',3'-Cyclic UMP + H2O <=> 3'-UMP (R03538, EC 3.1.4.16). Catalysed by 2',3'-cyclic-nucleotide 2'-phosphodiesterase: N5W20_09565.
- 3'-UMP => Uridine. 3'-UMP + H2O <=> Uridine + Orthophosphate (R01877, EC 3.1.3.6). Catalysed by 5'/3'-nucleotidase: surE.
- 2',3'-Cyclic CMP => 3'-CMP. 2',3'-Cyclic CMP + H2O <=> 3'-CMP (R03929, EC 3.1.4.16). Catalysed by 2',3'-cyclic-nucleotide 2'-phosphodiesterase: N5W20_09565.
- 3'-CMP => Cytidine. 3'-CMP + H2O <=> Cytidine + Orthophosphate (R02370, EC 3.1.3.6). Catalysed by 5'/3'-nucleotidase: surE.

Name of this pathway: Pyrimidine metabolism - Candidatus Kirkpatrickella diaphorinae
KEGG pathway kdp00240
Class: Metabolism > Nucleotide metabolism

Modules complete in this genome:
- Pyrimidine ribonucleotide biosynthesis, UMP => UDP/UTP,CDP/CTP (M00052)
- Deoxyribonucleotide biosynthesis, ADP/GDP/CDP/UDP => dATP/dGTP/dCTP/dUTP (M00053)
- Pyrimidine deoxyribonucleotide biosynthesis, UDP => dTTP (M00938)
